Organism: Rosa multiflora
Source: RmultifloraCyc enzyme list, placed on PMN pathways by enzyme name (computationally predicted pathway/genome database)

Reactions in order:
1. H2O + adenosine => D-ribofuranose + adenine (EC 3.2.2.7)
   enzyme: adenosine nucleosidase, encoded by RMU_SC0000510.1_G000010, RMU_SC0002248.1_G000006, RMU_SC0002248.1_G000022
2. adenine + 5-phospho-α-D-ribose 1-diphosphate => AMP + diphosphate (EC 2.4.2.7)
   enzyme: adenine phosphoribosyltransferase, encoded by RMU_SC0017306.1_G000002, RMU_SC0002365.1_G000006, RMU_SC0002674.1_G000009, RMU_SC0012466.1_G000005

Genes (7): RMU_SC0000510.1_G000010, RMU_SC0002248.1_G000006, RMU_SC0002248.1_G000022, RMU_SC0017306.1_G000002, RMU_SC0002365.1_G000006, RMU_SC0002674.1_G000009, RMU_SC0012466.1_G000005

This is the pathway adenine and adenosine salvage II

Identifier: PWY-6605
Synonyms: adenosine nucleosides salvage II
Pathway class: Adenine and Adenosine Salvage
Linked pathways: adenosine -> adenosine nucleotides degradation II
Evidence in the reference record: experimental

Summary (from the reference record of this pathway):
Adenosine nucleotides can be synthesized de novo. In that route AMP (AMP) is synthesized via inosine-5'-phosphate (IMP) and adenylo-succinate, which is converted to AMP by the action of adenylosuccinate lyase (see adenosine nucleotides de novo biosynthesis). Note that the free base adenine or the ribonucleoside adenosine are not produced via the de novo pathway. Many organisms can also recycle adenosine nucleotides by a combination of degradation and salvage pathways. The degradation pathways are responsible for the conversion of the nucleotides to the nucleoside (adenosine) and free base form (adenine), and further degradation to compounds that can be catabolized to basic building blocks (for example, see adenosine nucleotides degradation II). The pathway described here is found in both prokaryotic and eukaryotic organisms. In it the purine nucleoside is first hydrolyzed to ribose and an adenine base by nucleoside hydrolases. The bases are then converted to the mononucleotide form AMP by adenine-guanine phosphoribosyltransferase, which utilizes 5-phospho-α-D-ribose 1-diphosphate. The pathway has been described in both prokaryotes [PMID 4328693, 11027694] and green plants [PMID 861230, 12010467]. Other routes from adenosine to AMP are described in adenine and adenosine salvage I and adenine and adenosine salvage VI.
